Photobacterium_phosphoreum_MAG_02_testmultiplegenomes (TheMEMOLab/SalmonMicrobialGenomeAtlas_SMGA): Glycerophospholipid metabolism (part 2 of 2)
Organism: Photobacterium phosphoreum
153 reactions and 32 genes.

82. isotetradecanoyl-Phosphatidylglycerophosphate phosphohydrolase
   H2O + Phosphatidylglycerophosphate (12-methyltridecanoyl, iso-C14) → Phosphatidylglycerol (12-methyltridecanoyl, iso-C14) + phosphate  (cytosol)
   Genes: Photobacterium_phosphoreum_MAG_02__testmultiplegenomes.RAST.CDS.2077 or Photobacterium_phosphoreum_MAG_02__testmultiplegenomes.RAST.CDS.3622

83. isopentadecanoyl-CDPdiacylglycerolsn-glycerol-3-phosphate 3-phosphatidyltransferase
   CDP-1,2-diisopentadecanoylglycerol (13-methyl-tetradecanoyl, iso-C15) + Glycerol 3-phosphate → CMP + H+ + Phosphatidylglycerophosphate (13-methyltetradecanoyl, iso-C15)  (cytosol)
   Genes: Photobacterium_phosphoreum_MAG_02__testmultiplegenomes.RAST.CDS.1449

84. isopentadecanoyl-Phosphatidylglycerophosphate phosphohydrolase
   H2O + Phosphatidylglycerophosphate (13-methyltetradecanoyl, iso-C15) → Phosphatidylglycerol (13-methyltetradecanoyl, iso-C15) + phosphate  (cytosol)
   Genes: Photobacterium_phosphoreum_MAG_02__testmultiplegenomes.RAST.CDS.2077 or Photobacterium_phosphoreum_MAG_02__testmultiplegenomes.RAST.CDS.3622

85. isohexadecanoyl-CDPdiacylglycerolsn-glycerol-3-phosphate 3-phosphatidyltransferase
   CDP-1,2-diisohexadecanoylglycerol (14-methyl-pentadecanoyl, iso-C16) + Glycerol 3-phosphate → CMP + H+ + Phosphatidylglycerophosphate (14-methylpentadecanoyl, iso-C16)  (cytosol)
   Genes: Photobacterium_phosphoreum_MAG_02__testmultiplegenomes.RAST.CDS.1449

86. isohexadecanoyl-Phosphatidylglycerophosphate phosphohydrolase
   H2O + Phosphatidylglycerophosphate (14-methylpentadecanoyl, iso-C16) → Phosphatidylglycerol (14-methylpentadecanoyl, iso-C16) + phosphate  (cytosol)
   Genes: Photobacterium_phosphoreum_MAG_02__testmultiplegenomes.RAST.CDS.2077 or Photobacterium_phosphoreum_MAG_02__testmultiplegenomes.RAST.CDS.3622

87. isoheptadecanoyl-CDPdiacylglycerolsn-glycerol-3-phosphate 3-phosphatidyltransferase
   CDP-1,2-diisoheptadecanoylglycerol (15-methyl-hexadecanoyl, iso-C17) + Glycerol 3-phosphate → CMP + H+ + Phosphatidylglycerophosphate (15-methyl-hexadecanoyl, iso-C17)  (cytosol)
   Genes: Photobacterium_phosphoreum_MAG_02__testmultiplegenomes.RAST.CDS.1449

88. isoheptadecanoyl-Phosphatidylglycerophosphate phosphohydrolase
   H2O + Phosphatidylglycerophosphate (15-methyl-hexadecanoyl, iso-C17) → Phosphatidylglycerol (15-methyl-hexadecanoyl, iso-C17) + phosphate  (cytosol)
   Genes: Photobacterium_phosphoreum_MAG_02__testmultiplegenomes.RAST.CDS.2077 or Photobacterium_phosphoreum_MAG_02__testmultiplegenomes.RAST.CDS.3622

89. Lysophospholipase L1 (2-acylglycerophosphotidate, n-C18:0)
   1-octadecanoyl-sn-glycerol 3-phosphate + H2O → Glycerol 3-phosphate + H+ + octadecanoate (n-C18:0)  (cytosol)
   Genes: Photobacterium_phosphoreum_MAG_02__testmultiplegenomes.RAST.CDS.4650 or Photobacterium_phosphoreum_MAG_02__testmultiplegenomes.RAST.CDS.678

90. Phosphatidylserine syntase (n-C18:0), EC 2.7.8.8
   CDP-1,2-dioctadecanoylglycerol + L-serine → CMP + H+ + phosphatidylserine (dioctadecanoyl, n-C18:0)  (cytosol)
   Genes: Photobacterium_phosphoreum_MAG_02__testmultiplegenomes.RAST.CDS.1424

91. Phosphatidylserine decarboxylase (n-C18:0), EC 4.1.1.65
   H+ + phosphatidylserine (dioctadecanoyl, n-C18:0) → CO2 + phosphatidylethanolamine (dioctadecanoyl, n-C18:0)  (cytosol)
   Genes: Photobacterium_phosphoreum_MAG_02__testmultiplegenomes.RAST.CDS.4067 or Photobacterium_phosphoreum_MAG_02__testmultiplegenomes.RAST.CDS.2154 or Photobacterium_phosphoreum_MAG_02__testmultiplegenomes.RAST.CDS.1268

92. diacylglycerol kinase (n-C18:1)
   1,2-Diacyl-sn-glycerol (dioctadec-11-enoyl, n-C18:1) + ATP → ADP + H+ + 1,2-dioctadec-11-enoyl-sn-glycerol 3-phosphate  (cytosol)
   Genes: Photobacterium_phosphoreum_MAG_02__testmultiplegenomes.RAST.CDS.907

93. Glycerophosphodiester Phosphodiesterase (Glycerophosphocholine), EC 3.1.4.2, 3.1.4.46
   sn-Glycero-3-phosphocholine + H2O → Choline + Glycerol 3-phosphate + H+  (cytosol)
   Genes: Photobacterium_phosphoreum_MAG_02__testmultiplegenomes.RAST.CDS.278 or Photobacterium_phosphoreum_MAG_02__testmultiplegenomes.RAST.CDS.2487

94. Glycerophosphodiester phosphodiesterase (Glycerophosphoserine), EC 3.1.4.46
   Glycerophosphoserine + H2O → Glycerol 3-phosphate + H+ + L-serine  (cytosol)
   Genes: Photobacterium_phosphoreum_MAG_02__testmultiplegenomes.RAST.CDS.278 or Photobacterium_phosphoreum_MAG_02__testmultiplegenomes.RAST.CDS.2487

95. anteisopentadecanoyl-CDPdiacylglycerol-serine O-phosphatidyltransferase
   CDP-1,2-dianteisopentadecanoylglycerol (12-methyl-tetradecanoyl, anteiso-C15) + L-serine → CMP + H+ + Phosphatidylserine (12-methyl-tetradecanoyl, anteiso-C15)  (cytosol)
   Genes: Photobacterium_phosphoreum_MAG_02__testmultiplegenomes.RAST.CDS.1424

96. anteisopentadecanoyl-phosphatidylserine decarboxylase
   H+ + Phosphatidylserine (12-methyl-tetradecanoyl, anteiso-C15) → CO2 + Phosphatidylethanolamine (12-methyl-tetradecanoyl, anteiso-C15)  (cytosol)
   Genes: Photobacterium_phosphoreum_MAG_02__testmultiplegenomes.RAST.CDS.1268 or Photobacterium_phosphoreum_MAG_02__testmultiplegenomes.RAST.CDS.2154 or Photobacterium_phosphoreum_MAG_02__testmultiplegenomes.RAST.CDS.4067

97. anteisoheptadecanoyl-CDPdiacylglycerol-serine O-phosphatidyltransferase
   CDP-1,2-dianteisoheptadecanoylglycerol (14-methyl-hexadecanoyl, anteiso-C17) + L-serine → CMP + H+ + Phosphatidylserine (14-methyl-hexadecanoyl, anteiso-C17)  (cytosol)
   Genes: Photobacterium_phosphoreum_MAG_02__testmultiplegenomes.RAST.CDS.1424

98. anteisoheptadecanoyl-phosphatidylserine decarboxylase
   H+ + Phosphatidylserine (14-methyl-hexadecanoyl, anteiso-C17) → CO2 + Phosphatidylethanolamine (14-methyl-hexadecanoyl, anteiso-C17)  (cytosol)
   Genes: Photobacterium_phosphoreum_MAG_02__testmultiplegenomes.RAST.CDS.1268 or Photobacterium_phosphoreum_MAG_02__testmultiplegenomes.RAST.CDS.4067 or Photobacterium_phosphoreum_MAG_02__testmultiplegenomes.RAST.CDS.2154

99. isotetradecanoyl-CDPdiacylglycerol-serine O-phosphatidyltransferase
   CDP-1,2-diisotetradecanoylglycerol (12-methyl-tridecanoyl, iso-C14) + L-serine → CMP + H+ + Phosphatidylserine (12-methyl-tridecanoyl, iso-C14)  (cytosol)
   Genes: Photobacterium_phosphoreum_MAG_02__testmultiplegenomes.RAST.CDS.1424

100. isotetradecanoyl-phosphatidylserine decarboxylase
   H+ + Phosphatidylserine (12-methyl-tridecanoyl, iso-C14) → CO2 + Phosphatidylethanolamine (12-methyl-tridecanoyl, iso-C14)  (cytosol)
   Genes: Photobacterium_phosphoreum_MAG_02__testmultiplegenomes.RAST.CDS.4067 or Photobacterium_phosphoreum_MAG_02__testmultiplegenomes.RAST.CDS.2154 or Photobacterium_phosphoreum_MAG_02__testmultiplegenomes.RAST.CDS.1268

101. isopentadecanoyl-CDPdiacylglycerol-serine O-phosphatidyltransferase
   CDP-1,2-diisopentadecanoylglycerol (13-methyl-tetradecanoyl, iso-C15) + L-serine → CMP + H+ + Phosphatidylserine (13-methyl-tetradecanoyl, iso-C15)  (cytosol)
   Genes: Photobacterium_phosphoreum_MAG_02__testmultiplegenomes.RAST.CDS.1424

102. isopentadecanoyl-phosphatidylserine decarboxylase
   H+ + Phosphatidylserine (13-methyl-tetradecanoyl, iso-C15) → CO2 + Phosphatidylethanolamine (13-methyl-tetradecanoyl, iso-C15)  (cytosol)
   Genes: Photobacterium_phosphoreum_MAG_02__testmultiplegenomes.RAST.CDS.1268 or Photobacterium_phosphoreum_MAG_02__testmultiplegenomes.RAST.CDS.4067 or Photobacterium_phosphoreum_MAG_02__testmultiplegenomes.RAST.CDS.2154

103. isohexadecanoyl-CDPdiacylglycerol-serine O-phosphatidyltransferase
   CDP-1,2-diisohexadecanoylglycerol (14-methyl-pentadecanoyl, iso-C16) + L-serine → CMP + H+ + Phosphatidylserine (14-methyl-pentadecanoyl, iso-C16)  (cytosol)
   Genes: Photobacterium_phosphoreum_MAG_02__testmultiplegenomes.RAST.CDS.1424

104. isohexadecanoyl-phosphatidylserine decarboxylase
   H+ + Phosphatidylserine (14-methyl-pentadecanoyl, iso-C16) → CO2 + Phosphatidylethanolamine (14-methyl-pentadecanoyl, iso-C16)  (cytosol)
   Genes: Photobacterium_phosphoreum_MAG_02__testmultiplegenomes.RAST.CDS.4067 or Photobacterium_phosphoreum_MAG_02__testmultiplegenomes.RAST.CDS.2154 or Photobacterium_phosphoreum_MAG_02__testmultiplegenomes.RAST.CDS.1268

105. isoheptadecanoyl-CDPdiacylglycerol-serine O-phosphatidyltransferase
   CDP-1,2-diisoheptadecanoylglycerol (15-methyl-hexadecanoyl, iso-C17) + L-serine → CMP + H+ + Phosphatidylserine (15-methyl-hexadecanoyl, iso-C17)  (cytosol)
   Genes: Photobacterium_phosphoreum_MAG_02__testmultiplegenomes.RAST.CDS.1424

106. isoheptadecanoyl-phosphatidylserine decarboxylase
   H+ + Phosphatidylserine (15-methyl-hexadecanoyl, iso-C17) → CO2 + Phosphatidylethanolamine (15-methyl-hexadecanoyl, iso-C17)  (cytosol)
   Genes: Photobacterium_phosphoreum_MAG_02__testmultiplegenomes.RAST.CDS.1268 or Photobacterium_phosphoreum_MAG_02__testmultiplegenomes.RAST.CDS.4067 or Photobacterium_phosphoreum_MAG_02__testmultiplegenomes.RAST.CDS.2154

107. anteisoheptadecanoyl-Diacylglycerol kinase
   1,2-Dianteisoheptadecanoyl-sn-glycerol + ATP → ADP + H+ + 1,2-dianteisoheptadecanoyl-sn-glycerol 3-phosphate (14-methyl-hexadecanoyl, anteiso-C17)  (cytosol)
   Genes: Photobacterium_phosphoreum_MAG_02__testmultiplegenomes.RAST.CDS.907

108. anteisoheptadecanoyl-phosphatidate cytidylyltransferase
   CTP + H+ + 1,2-dianteisoheptadecanoyl-sn-glycerol 3-phosphate (14-methyl-hexadecanoyl, anteiso-C17) → CDP-1,2-dianteisoheptadecanoylglycerol (14-methyl-hexadecanoyl, anteiso-C17) + Diphosphate  (cytosol)
   Genes: Photobacterium_phosphoreum_MAG_02__testmultiplegenomes.RAST.CDS.1506

109. anteisopentadecanoyl-Diacylglycerol kinase
   1,2-Dianteisopentadecanoyl-sn-glycerol + ATP → ADP + H+ + 1,2-dianteisopentadecanoyl-sn-glycerol 3-phosphate (12-methyl-tetradecanoyl, anteiso-C15)  (cytosol)
   Genes: Photobacterium_phosphoreum_MAG_02__testmultiplegenomes.RAST.CDS.907

110. anteisopentadecanoyl-phosphatidate cytidylyltransferase
   CTP + H+ + 1,2-dianteisopentadecanoyl-sn-glycerol 3-phosphate (12-methyl-tetradecanoyl, anteiso-C15) → CDP-1,2-dianteisopentadecanoylglycerol (12-methyl-tetradecanoyl, anteiso-C15) + Diphosphate  (cytosol)
   Genes: Photobacterium_phosphoreum_MAG_02__testmultiplegenomes.RAST.CDS.1506

111. isoheptadecanoyl-Diacylglycerol kinase
   1,2-Diisoheptadecanoyl-sn-glycerol + ATP → ADP + H+ + 1,2-diisoheptadecanoyl-sn-glycerol 3-phosphate (15-methyl-hexadecanoyl, iso-C17)  (cytosol)
   Genes: Photobacterium_phosphoreum_MAG_02__testmultiplegenomes.RAST.CDS.907

112. isoheptadecanoyl-phosphatidate cytidylyltransferase
   CTP + H+ + 1,2-diisoheptadecanoyl-sn-glycerol 3-phosphate (15-methyl-hexadecanoyl, iso-C17) → CDP-1,2-diisoheptadecanoylglycerol (15-methyl-hexadecanoyl, iso-C17) + Diphosphate  (cytosol)
   Genes: Photobacterium_phosphoreum_MAG_02__testmultiplegenomes.RAST.CDS.1506

113. isohexadecanoyl-Diacylglycerol kinase
   1,2-Diisohexadecanoyl-sn-glycerol + ATP → ADP + H+ + 1,2-diisohexadecanoyl-sn-glycerol 3-phosphate (14-methyl-pentadecanoyl, iso-C16)  (cytosol)
   Genes: Photobacterium_phosphoreum_MAG_02__testmultiplegenomes.RAST.CDS.907

114. isohexadecanoyl-phosphatidate cytidylyltransferase
   CTP + H+ + 1,2-diisohexadecanoyl-sn-glycerol 3-phosphate (14-methyl-pentadecanoyl, iso-C16) → CDP-1,2-diisohexadecanoylglycerol (14-methyl-pentadecanoyl, iso-C16) + Diphosphate  (cytosol)
   Genes: Photobacterium_phosphoreum_MAG_02__testmultiplegenomes.RAST.CDS.1506

115. isopentadecanoyl-Diacylglycerol kinase
   1,2-Diisopentadecanoyl-sn-glycerol + ATP → ADP + H+ + 1,2-diisopentadecanoyl-sn-glycerol 3-phosphate (13-methyl-tetradecanoyl, iso-C15)  (cytosol)
   Genes: Photobacterium_phosphoreum_MAG_02__testmultiplegenomes.RAST.CDS.907

116. isopentadecanoyl-phosphatidate cytidylyltransferase
   CTP + H+ + 1,2-diisopentadecanoyl-sn-glycerol 3-phosphate (13-methyl-tetradecanoyl, iso-C15) → CDP-1,2-diisopentadecanoylglycerol (13-methyl-tetradecanoyl, iso-C15) + Diphosphate  (cytosol)
   Genes: Photobacterium_phosphoreum_MAG_02__testmultiplegenomes.RAST.CDS.1506

117. isotetradecanoyl-Diacylglycerol kinase
   1,2-Diisotetradecanoyl-sn-glycerol + ATP → ADP + H+ + 1,2-diisotetradecanoyl-sn-glycerol 3-phosphate (12-methyl-tridecanoyl, iso-C14)  (cytosol)
   Genes: Photobacterium_phosphoreum_MAG_02__testmultiplegenomes.RAST.CDS.907

118. isotetradecanoyl-phosphatidate cytidylyltransferase
   CTP + H+ + 1,2-diisotetradecanoyl-sn-glycerol 3-phosphate (12-methyl-tridecanoyl, iso-C14) → CDP-1,2-diisotetradecanoylglycerol (12-methyl-tridecanoyl, iso-C14) + Diphosphate  (cytosol)
   Genes: Photobacterium_phosphoreum_MAG_02__testmultiplegenomes.RAST.CDS.1506

119. Lysophospholipase L1 (2-acylglycerophosphoethanolamine, n-C12:0)
   1-Acyl-sn-glycero-3-phosphoethanolamine (n-C12:0) + H2O → laurate + sn-Glycero-3-phosphoethanolamine + H+  (cytosol)
   Genes: Photobacterium_phosphoreum_MAG_02__testmultiplegenomes.RAST.CDS.4650 or Photobacterium_phosphoreum_MAG_02__testmultiplegenomes.RAST.CDS.678

120. Glycerophosphodiester phosphodiesterase (Glycerophosphoethanolamine), EC 3.1.4.2, 3.1.4.46
   sn-Glycero-3-phosphoethanolamine + H2O → Ethanolamine + Glycerol 3-phosphate + H+  (cytosol)
   Genes: Photobacterium_phosphoreum_MAG_02__testmultiplegenomes.RAST.CDS.278 or Photobacterium_phosphoreum_MAG_02__testmultiplegenomes.RAST.CDS.2487

121. Lysophospholipase L1 (2-acylglycerophosphoethanolamine, n-C14:0)
   1-Acyl-sn-glycero-3-phosphoethanolamine (n-C14:0) + H2O → sn-Glycero-3-phosphoethanolamine + H+ + tetradecanoate (n-C14:0)  (cytosol)
   Genes: Photobacterium_phosphoreum_MAG_02__testmultiplegenomes.RAST.CDS.678 or Photobacterium_phosphoreum_MAG_02__testmultiplegenomes.RAST.CDS.4650

122. Lysophospholipase L1 (2-acylglycerophosphoethanolamine, n-C14:1)
   1-Acyl-sn-glycero-3-phosphoethanolamine (n-C14:1) + H2O → sn-Glycero-3-phosphoethanolamine + H+ + tetradecenoate (n-C14:1)  (cytosol)
   Genes: Photobacterium_phosphoreum_MAG_02__testmultiplegenomes.RAST.CDS.4650 or Photobacterium_phosphoreum_MAG_02__testmultiplegenomes.RAST.CDS.678

123. Lysophospholipase L1 (2-acylglycerophosphoethanolamine, n-C16:0)
   1-Acyl-sn-glycero-3-phosphoethanolamine (n-C16:0) + H2O → sn-Glycero-3-phosphoethanolamine + H+ + Hexadecanoate (n-C16:0)  (cytosol)
   Genes: Photobacterium_phosphoreum_MAG_02__testmultiplegenomes.RAST.CDS.678 or Photobacterium_phosphoreum_MAG_02__testmultiplegenomes.RAST.CDS.4650

124. Lysophospholipase L1 (2-acylglycerophosphoethanolamine, n-C16:1)
   1-Acyl-sn-glycero-3-phosphoethanolamine (n-C16:1) + H2O → sn-Glycero-3-phosphoethanolamine + H+ + Hexadecenoate (n-C16:1)  (cytosol)
   Genes: Photobacterium_phosphoreum_MAG_02__testmultiplegenomes.RAST.CDS.678 or Photobacterium_phosphoreum_MAG_02__testmultiplegenomes.RAST.CDS.4650

125. Lysophospholipase L1 (2-acylglycerophosphoglycerol, n-C12:0)
   1-Acyl-sn-glycero-3-phosphoglycerol (n-C12:0) + H2O → laurate + Glycerophosphoglycerol + H+  (cytosol)
   Genes: Photobacterium_phosphoreum_MAG_02__testmultiplegenomes.RAST.CDS.4650 or Photobacterium_phosphoreum_MAG_02__testmultiplegenomes.RAST.CDS.678

126. Glycerophosphodiester phosphodiesterase (Glycerophosphoglycerol), EC 3.1.4.46
   Glycerophosphoglycerol + H2O → Glycerol 3-phosphate + Glycerol + H+  (cytosol)
   Genes: Photobacterium_phosphoreum_MAG_02__testmultiplegenomes.RAST.CDS.2487 or Photobacterium_phosphoreum_MAG_02__testmultiplegenomes.RAST.CDS.278

127. Lysophospholipase L1 (2-acylglycerophosphoglycerol, n-C14:0)
   1-Acyl-sn-glycero-3-phosphoglycerol (n-C14:0) + H2O → Glycerophosphoglycerol + H+ + tetradecanoate (n-C14:0)  (cytosol)
   Genes: Photobacterium_phosphoreum_MAG_02__testmultiplegenomes.RAST.CDS.678 or Photobacterium_phosphoreum_MAG_02__testmultiplegenomes.RAST.CDS.4650

128. Lysophospholipase L1 (2-acylglycerophosphoglycerol, n-C14:1)
   1-Acyl-sn-glycero-3-phosphoglycerol (n-C14:1) + H2O → Glycerophosphoglycerol + H+ + tetradecenoate (n-C14:1)  (cytosol)
   Genes: Photobacterium_phosphoreum_MAG_02__testmultiplegenomes.RAST.CDS.4650 or Photobacterium_phosphoreum_MAG_02__testmultiplegenomes.RAST.CDS.678

129. Lysophospholipase L1 (2-acylglycerophosphoglycerol, n-C16:0)
   1-Acyl-sn-glycero-3-phosphoglycerol (n-C16:0) + H2O → Glycerophosphoglycerol + H+ + Hexadecanoate (n-C16:0)  (cytosol)
   Genes: Photobacterium_phosphoreum_MAG_02__testmultiplegenomes.RAST.CDS.678 or Photobacterium_phosphoreum_MAG_02__testmultiplegenomes.RAST.CDS.4650

130. Lysophospholipase L1 (2-acylglycerophosphoglycerol, n-C16:1)
   1-Acyl-sn-glycero-3-phosphoglycerol (n-C16:1) + H2O → Glycerophosphoglycerol + H+ + Hexadecenoate (n-C16:1)  (cytosol)
   Genes: Photobacterium_phosphoreum_MAG_02__testmultiplegenomes.RAST.CDS.4650 or Photobacterium_phosphoreum_MAG_02__testmultiplegenomes.RAST.CDS.678

131. Lysophospholipase L1 (2-acylglycerophosphoglycerol, n-C18:0)
   1-Acyl-sn-glycero-3-phosphoglycerol (n-C18:0) + H2O → Glycerophosphoglycerol + H+ + octadecanoate (n-C18:0)  (cytosol)
   Genes: Photobacterium_phosphoreum_MAG_02__testmultiplegenomes.RAST.CDS.678 or Photobacterium_phosphoreum_MAG_02__testmultiplegenomes.RAST.CDS.4650

132. Lysophospholipase L1 (2-acylglycerophosphoglycerol, n-C18:1)
   1-Acyl-sn-glycero-3-phosphoglycerol (n-C18:1) + H2O → Glycerophosphoglycerol + H+ + octadecenoate (n-C18:1)  (cytosol)
   Genes: Photobacterium_phosphoreum_MAG_02__testmultiplegenomes.RAST.CDS.4650 or Photobacterium_phosphoreum_MAG_02__testmultiplegenomes.RAST.CDS.678

133. Lysophospholipase L2 (2-acylglycerophosphotidate, n-C12:0), EC 3.1.1.5
   2-dodecanoyl-sn-glycerol 3-phosphate + H2O → laurate + Glycerol 3-phosphate + 2 H+  (cytosol)
   Genes: Photobacterium_phosphoreum_MAG_02__testmultiplegenomes.RAST.CDS.4650 or Photobacterium_phosphoreum_MAG_02__testmultiplegenomes.RAST.CDS.678

134. Lysophospholipase L2 (2-acylglycerophosphotidate, n-C14:0), EC 3.1.1.5
   2-tetradecanoyl-sn-glycerol 3-phosphate + H2O → Glycerol 3-phosphate + 2 H+ + tetradecanoate (n-C14:0)  (cytosol)
   Genes: Photobacterium_phosphoreum_MAG_02__testmultiplegenomes.RAST.CDS.678 or Photobacterium_phosphoreum_MAG_02__testmultiplegenomes.RAST.CDS.4650

135. Lysophospholipase L2 (2-acylglycerophosphotidate, n-C14:1), EC 3.1.1.5
   2-tetradec-7-enoyl-sn-glycerol 3-phosphate + H2O → Glycerol 3-phosphate + 2 H+ + tetradecenoate (n-C14:1)  (cytosol)
   Genes: Photobacterium_phosphoreum_MAG_02__testmultiplegenomes.RAST.CDS.4650 or Photobacterium_phosphoreum_MAG_02__testmultiplegenomes.RAST.CDS.678

136. Lysophospholipase L2 (2-acylglycerophosphotidate, n-C16:0), EC 3.1.1.5
   2-hexadecanoyl-sn-glycerol 3-phosphate + H2O → Glycerol 3-phosphate + 2 H+ + Hexadecanoate (n-C16:0)  (cytosol)
   Genes: Photobacterium_phosphoreum_MAG_02__testmultiplegenomes.RAST.CDS.4650 or Photobacterium_phosphoreum_MAG_02__testmultiplegenomes.RAST.CDS.678

137. Lysophospholipase L2 (2-acylglycerophosphotidate, n-C16:1)
   2-hexadec-9-enoyl-sn-glycerol 3-phosphate + H2O → Glycerol 3-phosphate + 2 H+ + Hexadecenoate (n-C16:1)  (cytosol)
   Genes: Photobacterium_phosphoreum_MAG_02__testmultiplegenomes.RAST.CDS.678 or Photobacterium_phosphoreum_MAG_02__testmultiplegenomes.RAST.CDS.4650

138. Lysophospholipase L2 (2-acylglycerophosphotidate, n-C18:1)
   2-octadec-11-enoyl-sn-glycerol 3-phosphate + H2O → Glycerol 3-phosphate + 2 H+ + octadecenoate (n-C18:1)  (cytosol)
   Genes: Photobacterium_phosphoreum_MAG_02__testmultiplegenomes.RAST.CDS.4650 or Photobacterium_phosphoreum_MAG_02__testmultiplegenomes.RAST.CDS.678

139. Lysophospholipase L2 (2-acylglycerophosphoethanolamine, n-C12:0)
   2-Acyl-sn-glycero-3-phosphoethanolamine (n-C12:0) + H2O → laurate + sn-Glycero-3-phosphoethanolamine + H+  (cytosol)
   Genes: Photobacterium_phosphoreum_MAG_02__testmultiplegenomes.RAST.CDS.678 or Photobacterium_phosphoreum_MAG_02__testmultiplegenomes.RAST.CDS.4650

140. Lysophospholipase L2 (2-acylglycerophosphoethanolamine, n-C14:0)
   2-Acyl-sn-glycero-3-phosphoethanolamine (n-C14:0) + H2O → sn-Glycero-3-phosphoethanolamine + H+ + tetradecanoate (n-C14:0)  (cytosol)
   Genes: Photobacterium_phosphoreum_MAG_02__testmultiplegenomes.RAST.CDS.678 or Photobacterium_phosphoreum_MAG_02__testmultiplegenomes.RAST.CDS.4650

141. Lysophospholipase L2 (2-acylglycerophosphoethanolamine, n-C14:1)
   2-Acyl-sn-glycero-3-phosphoethanolamine (n-C14:1) + H2O → sn-Glycero-3-phosphoethanolamine + H+ + tetradecenoate (n-C14:1)  (cytosol)
   Genes: Photobacterium_phosphoreum_MAG_02__testmultiplegenomes.RAST.CDS.678 or Photobacterium_phosphoreum_MAG_02__testmultiplegenomes.RAST.CDS.4650

142. Lysophospholipase L2 (2-acylglycerophosphoethanolamine, n-C16:0), EC 3.1.1.5
   2-Acyl-sn-glycero-3-phosphoethanolamine (n-C16:0) + H2O → sn-Glycero-3-phosphoethanolamine + H+ + Hexadecanoate (n-C16:0)  (cytosol)
   Genes: Photobacterium_phosphoreum_MAG_02__testmultiplegenomes.RAST.CDS.678 or Photobacterium_phosphoreum_MAG_02__testmultiplegenomes.RAST.CDS.4650

143. Lysophospholipase L2 (2-acylglycerophosphoethanolamine, n-C16:1)
   2-Acyl-sn-glycero-3-phosphoethanolamine (n-C16:1) + H2O → sn-Glycero-3-phosphoethanolamine + H+ + Hexadecenoate (n-C16:1)  (cytosol)
   Genes: Photobacterium_phosphoreum_MAG_02__testmultiplegenomes.RAST.CDS.4650 or Photobacterium_phosphoreum_MAG_02__testmultiplegenomes.RAST.CDS.678

144. Lysophospholipase L2 (2-acylglycerophosphoethanolamine, n-C18:0), EC 3.1.1.5
   2-Acyl-sn-glycero-3-phosphoethanolamine (n-C18:0) + H2O → sn-Glycero-3-phosphoethanolamine + H+ + octadecanoate (n-C18:0)  (cytosol)
   Genes: Photobacterium_phosphoreum_MAG_02__testmultiplegenomes.RAST.CDS.4650 or Photobacterium_phosphoreum_MAG_02__testmultiplegenomes.RAST.CDS.678

145. Lysophospholipase L2 (2-acylglycerophosphoethanolamine, n-C18:1)
   2-Acyl-sn-glycero-3-phosphoethanolamine (n-C18:1) + H2O → sn-Glycero-3-phosphoethanolamine + H+ + octadecenoate (n-C18:1)  (cytosol)
   Genes: Photobacterium_phosphoreum_MAG_02__testmultiplegenomes.RAST.CDS.4650 or Photobacterium_phosphoreum_MAG_02__testmultiplegenomes.RAST.CDS.678

146. Lysophospholipase L2 (2-acylglycerophosphoglycerol, n-C12:0)
   2-Acyl-sn-glycero-3-phosphoglycerol (n-C12:0) + H2O → laurate + Glycerophosphoglycerol + H+  (cytosol)
   Genes: Photobacterium_phosphoreum_MAG_02__testmultiplegenomes.RAST.CDS.678 or Photobacterium_phosphoreum_MAG_02__testmultiplegenomes.RAST.CDS.4650

147. Lysophospholipase L2 (2-acylglycerophosphoglycerol, n-C14:0)
   2-Acyl-sn-glycero-3-phosphoglycerol (n-C14:0) + H2O → Glycerophosphoglycerol + H+ + tetradecanoate (n-C14:0)  (cytosol)
   Genes: Photobacterium_phosphoreum_MAG_02__testmultiplegenomes.RAST.CDS.4650 or Photobacterium_phosphoreum_MAG_02__testmultiplegenomes.RAST.CDS.678

148. Lysophospholipase L2 (2-acylglycerophosphoglycerol, n-C14:1)
   2-Acyl-sn-glycero-3-phosphoglycerol (n-C14:1) + H2O → Glycerophosphoglycerol + H+ + tetradecenoate (n-C14:1)  (cytosol)
   Genes: Photobacterium_phosphoreum_MAG_02__testmultiplegenomes.RAST.CDS.4650 or Photobacterium_phosphoreum_MAG_02__testmultiplegenomes.RAST.CDS.678

149. Lysophospholipase L2 (2-acylglycerophosphoglycerol, n-C16:0)
   2-Acyl-sn-glycero-3-phosphoglycerol (n-C16:0) + H2O → Glycerophosphoglycerol + H+ + Hexadecanoate (n-C16:0)  (cytosol)
   Genes: Photobacterium_phosphoreum_MAG_02__testmultiplegenomes.RAST.CDS.4650 or Photobacterium_phosphoreum_MAG_02__testmultiplegenomes.RAST.CDS.678

150. Lysophospholipase L2 (2-acylglycerophosphoglycerol, n-C16:1)
   2-Acyl-sn-glycero-3-phosphoglycerol (n-C16:1) + H2O → Glycerophosphoglycerol + H+ + Hexadecenoate (n-C16:1)  (cytosol)
   Genes: Photobacterium_phosphoreum_MAG_02__testmultiplegenomes.RAST.CDS.4650 or Photobacterium_phosphoreum_MAG_02__testmultiplegenomes.RAST.CDS.678

151. Lysophospholipase L2 (2-acylglycerophosphoglycerol, n-C18:0)
   2-Acyl-sn-glycero-3-phosphoglycerol (n-C18:0) + H2O → Glycerophosphoglycerol + H+ + octadecanoate (n-C18:0)  (cytosol)
   Genes: Photobacterium_phosphoreum_MAG_02__testmultiplegenomes.RAST.CDS.4650 or Photobacterium_phosphoreum_MAG_02__testmultiplegenomes.RAST.CDS.678

152. Lysophospholipase L2 (2-acylglycerophosphoglycerol, n-C18:1)
   2-Acyl-sn-glycero-3-phosphoglycerol (n-C18:1) + H2O → Glycerophosphoglycerol + H+ + octadecenoate (n-C18:1)  (cytosol)
   Genes: Photobacterium_phosphoreum_MAG_02__testmultiplegenomes.RAST.CDS.678 or Photobacterium_phosphoreum_MAG_02__testmultiplegenomes.RAST.CDS.4650

153. Malonyl-ACP synthase
   Acetoacetyl-ACP + CO2 + CoA → Acetyl-CoA + H+ + Malonyl-[acyl-carrier protein]  (cytosol)
   Genes: Photobacterium_phosphoreum_MAG_02__testmultiplegenomes.RAST.CDS.3719